MapMan bin: Protein homeostasis > proteolysis > protease inhibitor activities > Kunitz protease inhibitor
Species: Lotus japonicus
Database: MapMan bin assignment (PLAZA 5.0)
Identifier: 19.4.6.2
Parent bin: Protein homeostasis > proteolysis > protease inhibitor activities

Genes assigned to this bin (24):
LjContig00385g0003813, Lj2g0005225, Lj2g0020121, Lj2g0027096, Lj2g0028248, Lj3g0004853, Lj2g0012634, Lj2g0022912, Lj2g0006666, Lj2g0002029, Lj2g0026918, Lj2g0000790, LjContig00385g0008709, Lj2g0003621, Lj2g0011821, Lj2g0018017, Lj5g0017298, Lj2g0010766, Lj2g0004816, Lj2g0002605, Lj4g0001872, Lj4g0013363, LjContig00385g0001066, Lj2g0009599
